Fatty acids biosynthesis in Candidatus Paceibacterota bacterium

Genome GCA_030583745.1 (Other_Bacteria); 2 of 15 orthologous groups present.

- FabG, 3-oxoacyl-[acyl-carrier-protein] reductase (COG1028; EC 1.1.1.100): QY304_00145 (WKZ26503.1, 249 aa)
  a (3R)-hydroxyacyl-[ACP] + NADP(+) = a 3-oxoacyl-[ACP] + NADPH + H(+)
- FabA, 3-hydroxymyristoyl/3-hydroxydecanoyl-[acyl carrier protein] dehydratase (COG0764; EC 4.2.1.59): QY304_00410 (WKZ26554.1, 166 aa)
  a (3R)-hydroxyacyl-[ACP] = a (2E)-enoyl-[ACP] + H2O
Not found in this genome: AccA (COG0825), AccB (COG0511), AccC (COG0439), AccD (COG0777), FabD (COG0331), FabH (COG0332), FabI (COG0623), FabB (COG0304), PaaJ (COG0183), FadB (COG1250), CaiD (COG1024), CaiA (COG1960), AcpP (COG0236)
